Clusters of the STRING functional association network
Organism: Dinothrombium tinctorium
Each line gives the genes, then the name.

B4U79_16567 (Chorion peroxidase-like protein); B4U79_09992 (Peroxidasin-like protein); B4U79_12094 (Heme peroxidase-like protein); B4U79_05378 (Peroxidase-like protein); B4U79_05352 (Peroxidase-like protein); B4U79_07448 (Peroxidase-like protein); B4U79_11281 (Peroxidase-like protein); B4U79_04816 (Peroxidase-like protein); B4U79_10929 (Peroxidase-like protein); B4U79_10165 (Peroxidasin-like protein); B4U79_05995 (Uncharacterized protein) -> Animal haem peroxidase
B4U79_09992 (Peroxidasin-like protein); B4U79_05352 (Peroxidase-like protein); B4U79_11281 (Peroxidase-like protein); B4U79_04816 (Peroxidase-like protein); B4U79_10929 (Peroxidase-like protein); B4U79_10165 (Peroxidasin-like protein) -> Animal haem peroxidase
B4U79_03392 (Embryonic polarity protein dorsal-like protein); B4U79_08989 (ANK_REP_REGION domain-containing protein); B4U79_05311 (Serine/threonine-protein phosphatase 6 regulatory subunit 3-like prote); B4U79_03785 (ANK_REP_REGION domain-containing protein); B4U79_02544 (ANK_REP_REGION domain-containing protein); B4U79_02450 (DUF4206 domain containing protein-like protein); B4U79_04188 (ANK_REP_REGION domain-containing protein); B4U79_04185 (Serine/threonine-protein phosphatase); B4U79_11950 (ANK_REP_REGION domain-containing protein); B4U79_15943 (ANK_REP_REGION domain-containing protein); B4U79_08317 (ANK_REP_REGION domain-containing protein); B4U79_02730 (ANK_REP_REGION domain-containing protein); B4U79_08604 (Ankyrin repeat and death domain-containing protein 1A-like protein); B4U79_06658 (Importin subunit alpha-7-like protein); B4U79_03700 (Palmitoyltransferase); B4U79_02364 (LmrCD-specific DARPin-like protein); B4U79_10539 (LmrCD-specific DARPin-like protein); B4U79_00097 (Ankyrin repeat-containing protein-like protein); B4U79_12968 (Espin-like protein); B4U79_00930 (Espin-like protein); B4U79_16756 (ANK_REP_REGION domain-containing protein); B4U79_01969 (KN motif and ankyrin repeat domain-containing protein 1-like isoform X); B4U79_01072 (Ankyrin repeat domain-containing protein 50-like protein); B4U79_04509 (NF-kappa-B inhibitor cactus-like protein); B4U79_08643 (ANK_REP_REGION domain-containing protein); B4U79_07114 (ANK_REP_REGION domain-containing protein); B4U79_12993 (ANK_REP_REGION domain-containing protein); B4U79_02449 (Ankyrin repeat-containing protein-like protein); B4U79_06560 (Serine/threonine-protein phosphatase 6 regulatory ankyrin repeat subun); B4U79_14514 (Espin-like protein); B4U79_01085 (Nuclear factor NF-kappa-B p105 subunit-like protein); B4U79_09732 (Ankyrin repeat domain containing protein 25-like protein); B4U79_01220 (Ankyrin repeat domain containing protein 25-like protein); B4U79_11244 (Ankyrin repeat domain-containing protein 49-like protein); B4U79_15530 (Palmitoyltransferase) -> ANK repeat
B4U79_01658 (Alanyl-tRNA synthetase-like protein); B4U79_04567 (Uncharacterized protein); B4U79_04568 (Protein Jade-1-like protein); B4U79_09626 (Microtubule-associated protein Jupiter-like isoform X2); B4U79_11555 (Alanyl-tRNA synthetase-like protein); B4U79_05586 (La-related protein 1-like protein) -> Mixed, incl. Ser-tRNA(Ala) hydrolase activity, and Regulation of mitochondrial DNA replication
B4U79_03392 (Embryonic polarity protein dorsal-like protein); B4U79_05311 (Serine/threonine-protein phosphatase 6 regulatory subunit 3-like prote); B4U79_03785 (ANK_REP_REGION domain-containing protein); B4U79_02544 (ANK_REP_REGION domain-containing protein); B4U79_02450 (DUF4206 domain containing protein-like protein); B4U79_04188 (ANK_REP_REGION domain-containing protein); B4U79_04185 (Serine/threonine-protein phosphatase); B4U79_11950 (ANK_REP_REGION domain-containing protein); B4U79_15943 (ANK_REP_REGION domain-containing protein); B4U79_08317 (ANK_REP_REGION domain-containing protein); B4U79_02730 (ANK_REP_REGION domain-containing protein); B4U79_08604 (Ankyrin repeat and death domain-containing protein 1A-like protein); B4U79_06658 (Importin subunit alpha-7-like protein); B4U79_02364 (LmrCD-specific DARPin-like protein); B4U79_10539 (LmrCD-specific DARPin-like protein); B4U79_00097 (Ankyrin repeat-containing protein-like protein); B4U79_00930 (Espin-like protein); B4U79_16756 (ANK_REP_REGION domain-containing protein); B4U79_01072 (Ankyrin repeat domain-containing protein 50-like protein); B4U79_04509 (NF-kappa-B inhibitor cactus-like protein); B4U79_08643 (ANK_REP_REGION domain-containing protein); B4U79_12993 (ANK_REP_REGION domain-containing protein); B4U79_02449 (Ankyrin repeat-containing protein-like protein); B4U79_06560 (Serine/threonine-protein phosphatase 6 regulatory ankyrin repeat subun); B4U79_01085 (Nuclear factor NF-kappa-B p105 subunit-like protein); B4U79_09732 (Ankyrin repeat domain containing protein 25-like protein); B4U79_01220 (Ankyrin repeat domain containing protein 25-like protein); B4U79_11244 (Ankyrin repeat domain-containing protein 49-like protein); B4U79_15530 (Palmitoyltransferase) -> ANK repeat
B4U79_08121 (Mitochondrial carrier 2-like protein); B4U79_04245 (SCY1-like protein 2); B4U79_02738 (Methyltransferase-like protein); B4U79_04656 (OPA3-like protein); B4U79_05432 (Mitochondrial carnitine/acylcarnitine carrier protein-like protein); B4U79_14888 (FERM and PDZ domain-containing protein 4-like protein); B4U79_03054 (Protein-L-isoaspartate O-methyltransferase domain-containing protein 1); B4U79_14289 (Lysosomal acid phosphatase-like protein 3); B4U79_12819 (SCY1-like protein 2); B4U79_04659 (Mitochondrial folate transporter/carrier-like protein); B4U79_06050 (SCY1-like protein 2); B4U79_09435 (Zinc finger SWIM domain-containing protein 4-like protein); B4U79_12831 (Solute carrier-like protein); B4U79_01028 (SCY1-like protein 2); B4U79_05137 (S-adenosylmethionine mitochondrial carrier protein-like protein); B4U79_04383 (SCY1-like protein 2); B4U79_06173 (Uncharacterized protein); B4U79_03494 (FERM domain-containing protein 8-like protein); B4U79_12114 (SCY1-like protein 2); B4U79_15393 (Uncharacterized protein); B4U79_00593 (Protein-L-isoaspartate(D-aspartate) O-methyltransferase-like protein); B4U79_14966 (Uncharacterized protein); B4U79_06903 (Solute carrier family 25 member 44-like protein); B4U79_04468 (Mitochondrial glycine transporter); B4U79_09924 (SCY1-like protein 2); B4U79_00922 (SCY1-like protein 2); B4U79_07823 (Solute carrier family 25 member 51-like protein); B4U79_00052 (Yae1 N terminal domain containing protein-like protein); B4U79_13421 (Protein phosphatase 1 regulatory subunit 37-like protein); B4U79_18037 (Band 4.1-like protein 2); B4U79_08236 (SCY1-like protein 2); B4U79_15905 (Methyltransferase-like protein); B4U79_03110 (Ras-related and estrogen-regulated growth inhibitor-like protein); B4U79_02382 (Putative methyltransferase C9orf114-like isoform X2); B4U79_14000 (Protein-L-isoaspartate(D-aspartate) O-methyltransferase-like protein); B4U79_09433 (Zinc finger SWIM domain-containing protein 4-like protein) -> Mixed, incl. Mitochondrial carrier protein, and Protein-L-isoaspartate(D-aspartate) O-methyltransferase
B4U79_04245 (SCY1-like protein 2); B4U79_02738 (Methyltransferase-like protein); B4U79_14289 (Lysosomal acid phosphatase-like protein 3); B4U79_12819 (SCY1-like protein 2); B4U79_06050 (SCY1-like protein 2); B4U79_01028 (SCY1-like protein 2); B4U79_04383 (SCY1-like protein 2); B4U79_06173 (Uncharacterized protein); B4U79_12114 (SCY1-like protein 2); B4U79_00593 (Protein-L-isoaspartate(D-aspartate) O-methyltransferase-like protein); B4U79_14966 (Uncharacterized protein); B4U79_09924 (SCY1-like protein 2); B4U79_00922 (SCY1-like protein 2); B4U79_08236 (SCY1-like protein 2); B4U79_15905 (Methyltransferase-like protein); B4U79_03110 (Ras-related and estrogen-regulated growth inhibitor-like protein); B4U79_02382 (Putative methyltransferase C9orf114-like isoform X2); B4U79_14000 (Protein-L-isoaspartate(D-aspartate) O-methyltransferase-like protein) -> Mixed, incl. SH3-binding 5, and Protein-L-isoaspartate(D-aspartate) O-methyltransferase
B4U79_03785 (ANK_REP_REGION domain-containing protein); B4U79_02450 (DUF4206 domain containing protein-like protein); B4U79_04188 (ANK_REP_REGION domain-containing protein); B4U79_11950 (ANK_REP_REGION domain-containing protein); B4U79_15943 (ANK_REP_REGION domain-containing protein); B4U79_08604 (Ankyrin repeat and death domain-containing protein 1A-like protein); B4U79_02364 (LmrCD-specific DARPin-like protein); B4U79_10539 (LmrCD-specific DARPin-like protein); B4U79_00930 (Espin-like protein); B4U79_16756 (ANK_REP_REGION domain-containing protein); B4U79_12993 (ANK_REP_REGION domain-containing protein); B4U79_02449 (Ankyrin repeat-containing protein-like protein); B4U79_11244 (Ankyrin repeat domain-containing protein 49-like protein) -> ANK repeat
B4U79_02738 (Methyltransferase-like protein); B4U79_06050 (SCY1-like protein 2); B4U79_01028 (SCY1-like protein 2); B4U79_04383 (SCY1-like protein 2); B4U79_12114 (SCY1-like protein 2); B4U79_00593 (Protein-L-isoaspartate(D-aspartate) O-methyltransferase-like protein); B4U79_09924 (SCY1-like protein 2); B4U79_15905 (Methyltransferase-like protein); B4U79_03110 (Ras-related and estrogen-regulated growth inhibitor-like protein); B4U79_02382 (Putative methyltransferase C9orf114-like isoform X2); B4U79_14000 (Protein-L-isoaspartate(D-aspartate) O-methyltransferase-like protein) -> Mixed, incl. Protein-L-isoaspartate(D-aspartate) O-methyltransferase, and tRNA N(3)-methylcytidine methyltransferase METTL2/6/8-like
B4U79_02738 (Methyltransferase-like protein); B4U79_00593 (Protein-L-isoaspartate(D-aspartate) O-methyltransferase-like protein); B4U79_15905 (Methyltransferase-like protein); B4U79_03110 (Ras-related and estrogen-regulated growth inhibitor-like protein); B4U79_02382 (Putative methyltransferase C9orf114-like isoform X2); B4U79_14000 (Protein-L-isoaspartate(D-aspartate) O-methyltransferase-like protein) -> Protein-L-isoaspartate(D-aspartate) O-methyltransferase, and tRNA N(3)-methylcytidine methyltransferase METTL2/6/8-like
B4U79_03785 (ANK_REP_REGION domain-containing protein); B4U79_02450 (DUF4206 domain containing protein-like protein); B4U79_04188 (ANK_REP_REGION domain-containing protein); B4U79_15943 (ANK_REP_REGION domain-containing protein); B4U79_16756 (ANK_REP_REGION domain-containing protein); B4U79_12993 (ANK_REP_REGION domain-containing protein) -> Mixed, incl. NF-kappaB binding, and This is a family of cysteine-rich proteins. Many members also carry a pleckstrin-homology domain,SM00233.
B4U79_08121 (Mitochondrial carrier 2-like protein); B4U79_04656 (OPA3-like protein); B4U79_05432 (Mitochondrial carnitine/acylcarnitine carrier protein-like protein); B4U79_14888 (FERM and PDZ domain-containing protein 4-like protein); B4U79_03054 (Protein-L-isoaspartate O-methyltransferase domain-containing protein 1); B4U79_04659 (Mitochondrial folate transporter/carrier-like protein); B4U79_12831 (Solute carrier-like protein); B4U79_05137 (S-adenosylmethionine mitochondrial carrier protein-like protein); B4U79_03494 (FERM domain-containing protein 8-like protein); B4U79_15393 (Uncharacterized protein); B4U79_06903 (Solute carrier family 25 member 44-like protein); B4U79_04468 (Mitochondrial glycine transporter); B4U79_07823 (Solute carrier family 25 member 51-like protein); B4U79_00052 (Yae1 N terminal domain containing protein-like protein) -> Mitochondrial carrier protein, and WW domain
B4U79_05432 (Mitochondrial carnitine/acylcarnitine carrier protein-like protein); B4U79_14888 (FERM and PDZ domain-containing protein 4-like protein); B4U79_03494 (FERM domain-containing protein 8-like protein); B4U79_15393 (Uncharacterized protein); B4U79_06903 (Solute carrier family 25 member 44-like protein); B4U79_07823 (Solute carrier family 25 member 51-like protein) -> Mixed, incl. WW domain, and NAD transport
B4U79_06713 (Mitochondrial ribonuclease P protein 1-like protein); B4U79_13913 (Amine oxidase); B4U79_02244 (Amine oxidase); B4U79_03407 (Uncharacterized protein); B4U79_11638 (Mitochondrial ribonuclease P protein 1-like protein); B4U79_05946 (3-hydroxyacyl-CoA dehydrogenase type-2-like protein); B4U79_02536 (Mitochondrial ribonuclease P protein 1-like protein); B4U79_06203 (Peroxisomal N(1)-acetyl-spermine/spermidine oxidase-like protein); B4U79_06766 (Peroxisomal N(1)-acetyl-spermine/spermidine oxidase-like isoform X2); B4U79_05839 (Amino_oxidase domain-containing protein); B4U79_13327 (Endonuclease-like protein); B4U79_04091 (Spermine oxidase-like protein); B4U79_05838 (Peroxisomal N(1)-acetyl-spermine/spermidine oxidase-like isoform X2); B4U79_02988 (Amine oxidase); B4U79_16084 (Peroxisomal N(1)-acetyl-spermine/spermidine oxidase-like protein 1); B4U79_06820 (Peroxisomal N(1)-acetyl-spermine/spermidine oxidase-like protein); B4U79_01898 (Peroxisomal N(1)-acetyl-spermine/spermidine oxidase-like isoform X2); B4U79_08113 (Endonuclease-like protein); B4U79_05405 (Endonuclease); B4U79_08996 (Lactamase_B domain-containing protein); B4U79_17187 (Peroxisomal N(1)-acetyl-spermine/spermidine oxidase-like protein); B4U79_08468 (3-hydroxyacyl-CoA dehydrogenase type-2-like protein) -> Spermine catabolic process, and Mitochondrial ribonuclease P complex
B4U79_06713 (Mitochondrial ribonuclease P protein 1-like protein); B4U79_03407 (Uncharacterized protein); B4U79_11638 (Mitochondrial ribonuclease P protein 1-like protein); B4U79_05946 (3-hydroxyacyl-CoA dehydrogenase type-2-like protein); B4U79_02536 (Mitochondrial ribonuclease P protein 1-like protein); B4U79_13327 (Endonuclease-like protein); B4U79_08113 (Endonuclease-like protein); B4U79_05405 (Endonuclease); B4U79_08996 (Lactamase_B domain-containing protein); B4U79_08468 (3-hydroxyacyl-CoA dehydrogenase type-2-like protein) -> Mitochondrial ribonuclease P complex, and Non-specific endonuclease
B4U79_03407 (Uncharacterized protein); B4U79_13327 (Endonuclease-like protein); B4U79_08113 (Endonuclease-like protein); B4U79_05405 (Endonuclease); B4U79_08996 (Lactamase_B domain-containing protein) -> Non-specific endonuclease, and tRNA 3-trailer cleavage
B4U79_06713 (Mitochondrial ribonuclease P protein 1-like protein); B4U79_11638 (Mitochondrial ribonuclease P protein 1-like protein); B4U79_05946 (3-hydroxyacyl-CoA dehydrogenase type-2-like protein); B4U79_02536 (Mitochondrial ribonuclease P protein 1-like protein); B4U79_08468 (3-hydroxyacyl-CoA dehydrogenase type-2-like protein) -> Mitochondrial ribonuclease P complex
B4U79_13913 (Amine oxidase); B4U79_04091 (Spermine oxidase-like protein); B4U79_16084 (Peroxisomal N(1)-acetyl-spermine/spermidine oxidase-like protein 1); B4U79_06820 (Peroxisomal N(1)-acetyl-spermine/spermidine oxidase-like protein); B4U79_17187 (Peroxisomal N(1)-acetyl-spermine/spermidine oxidase-like protein) -> Spermine catabolic process
B4U79_16237 (Uncharacterized protein); B4U79_06391 (Uncharacterized protein); B4U79_04190 (YLP motif-containing protein 1-like protein); B4U79_12851 (Nuclear protein 1-like protein); B4U79_00010 (Bestrophin homolog); B4U79_00012 (Bestrophin homolog); B4U79_01191 (Zinc finger protein 608-like protein); B4U79_12102 (Protein bunched: class 1/class 3/D/E isoforms-like protein); B4U79_05884 (Homeobox-containing protein 1-like protein); B4U79_03048 (Bestrophin homolog); B4U79_05407 (TSC22 domain containing protein-like protein); B4U79_13814 (RNA-binding-like protein 2); B4U79_15369 (Sarcoplasmic calcium-binding protein 1-like protein); B4U79_13591 (Bestrophin homolog); B4U79_14703 (Galectin); B4U79_13833 (Bestrophin homolog); B4U79_04314 (Tachykinin-like peptides receptor 99D); B4U79_04423 (Putative ferric-chelate reductase 1-like protein); B4U79_00552 (Splicing factor: proline-and glutamine-rich-like protein); B4U79_10409 (Nuclear receptor-binding-like protein) -> Mixed, incl. Bestrophin, and TSC-22 / Dip / Bun
B4U79_00010 (Bestrophin homolog); B4U79_00012 (Bestrophin homolog); B4U79_12102 (Protein bunched: class 1/class 3/D/E isoforms-like protein); B4U79_05884 (Homeobox-containing protein 1-like protein); B4U79_03048 (Bestrophin homolog); B4U79_05407 (TSC22 domain containing protein-like protein); B4U79_13591 (Bestrophin homolog); B4U79_14703 (Galectin); B4U79_13833 (Bestrophin homolog); B4U79_04314 (Tachykinin-like peptides receptor 99D); B4U79_04423 (Putative ferric-chelate reductase 1-like protein); B4U79_10409 (Nuclear receptor-binding-like protein) -> Mixed, incl. Bestrophin, and TSC-22 / Dip / Bun
B4U79_12102 (Protein bunched: class 1/class 3/D/E isoforms-like protein); B4U79_05884 (Homeobox-containing protein 1-like protein); B4U79_05407 (TSC22 domain containing protein-like protein); B4U79_14703 (Galectin); B4U79_04423 (Putative ferric-chelate reductase 1-like protein); B4U79_10409 (Nuclear receptor-binding-like protein) -> Mixed, incl. TSC-22 / Dip / Bun, and Galectin
B4U79_00010 (Bestrophin homolog); B4U79_00012 (Bestrophin homolog); B4U79_03048 (Bestrophin homolog); B4U79_13591 (Bestrophin homolog); B4U79_13833 (Bestrophin homolog); B4U79_04314 (Tachykinin-like peptides receptor 99D) -> Bestrophin
B4U79_04190 (YLP motif-containing protein 1-like protein); B4U79_12851 (Nuclear protein 1-like protein); B4U79_01191 (Zinc finger protein 608-like protein); B4U79_13814 (RNA-binding-like protein 2); B4U79_00552 (Splicing factor: proline-and glutamine-rich-like protein) -> Mixed, incl. PTK6 Regulates Proteins Involved in RNA Processing, and Zinc finger protein 608/609
B4U79_11355 (DDE_Tnp_IS1595 domain-containing protein); B4U79_10846 (DDE_Tnp_IS1595 domain-containing protein); B4U79_10604 (DDE_Tnp_IS1595 domain-containing protein); B4U79_03146 (Neurobeachin-like protein 1); B4U79_17422 (RHD domain-containing protein); B4U79_08720 (RHD domain-containing protein); B4U79_07105 (RBR-type E3 ubiquitin transferase); B4U79_02862 (Ecdysone-induced protein 78C-like protein); B4U79_04909 (Ecdysone-induced protein 78C-like protein); B4U79_11063 (RBR-type E3 ubiquitin transferase); B4U79_04935 ([Phe13]-bombesin receptor-like protein); B4U79_14926 (RBR-type E3 ubiquitin transferase); B4U79_12940 (Nuclear receptor subfamily 2 group E member 1-like protein); B4U79_13711 (E3 ubiquitin-protein ligase TRIM9-like protein); B4U79_15368 (Solute carrier organic anion transporter family member); B4U79_13656 (DDE_Tnp_IS1595 domain-containing protein); B4U79_10338 (G kinase-anchoring protein 1-like protein); B4U79_09467 (RBR-type E3 ubiquitin transferase); B4U79_05416 (Uncharacterized protein); B4U79_13638 ([Phe13]-bombesin receptor-like protein); B4U79_02053 (Uncharacterized protein); B4U79_01590 (Transposase: ISXO2-like domain-containing protein); B4U79_00092 (Zinc finger MYND domain-containing protein 11-like protein); B4U79_08770 (Ecdysone-induced protein 78C-like protein); B4U79_04243 (Ecdysone-induced protein 78C-like protein); B4U79_00350 (DDE_Tnp_IS1595 domain-containing protein); B4U79_05538 (DDE_Tnp_IS1595 domain-containing protein); B4U79_04456 ([Phe13]-bombesin receptor-like protein); B4U79_16313 (Chymotrypsin-like elastase family member 2A); B4U79_12733 (Putative E3 ubiquitin-protein ligase RNF217-like protein); B4U79_12732 (Putative E3 ubiquitin-protein ligase RNF217-like protein); B4U79_14503 (DDE_Tnp_IS1595 domain-containing protein); B4U79_00676 (Protein-glutamine gamma-glutamyltransferase 6-like protein); B4U79_18155 (RBR-type E3 ubiquitin transferase); B4U79_10152 (Nuclear factor of activated T-cells 5-like protein); B4U79_12281 (Cysteine/serine-rich nuclear protein 3-like protein); B4U79_05013 (Nuclear receptor ROR-beta-like protein); B4U79_13706 (Tripartite motif-containing protein 9-like protein); B4U79_13712 (E3 ubiquitin-protein ligase TRIM9-like protein) -> Mixed, incl. DDE transposase sub-family, and Ubiquitin conjugating enzyme binding
B4U79_11355 (DDE_Tnp_IS1595 domain-containing protein); B4U79_10846 (DDE_Tnp_IS1595 domain-containing protein); B4U79_10604 (DDE_Tnp_IS1595 domain-containing protein); B4U79_07105 (RBR-type E3 ubiquitin transferase); B4U79_11063 (RBR-type E3 ubiquitin transferase); B4U79_14926 (RBR-type E3 ubiquitin transferase); B4U79_12940 (Nuclear receptor subfamily 2 group E member 1-like protein); B4U79_13711 (E3 ubiquitin-protein ligase TRIM9-like protein); B4U79_13656 (DDE_Tnp_IS1595 domain-containing protein); B4U79_09467 (RBR-type E3 ubiquitin transferase); B4U79_05416 (Uncharacterized protein); B4U79_02053 (Uncharacterized protein); B4U79_01590 (Transposase: ISXO2-like domain-containing protein); B4U79_00350 (DDE_Tnp_IS1595 domain-containing protein); B4U79_05538 (DDE_Tnp_IS1595 domain-containing protein); B4U79_16313 (Chymotrypsin-like elastase family member 2A); B4U79_12733 (Putative E3 ubiquitin-protein ligase RNF217-like protein); B4U79_12732 (Putative E3 ubiquitin-protein ligase RNF217-like protein); B4U79_14503 (DDE_Tnp_IS1595 domain-containing protein); B4U79_00676 (Protein-glutamine gamma-glutamyltransferase 6-like protein); B4U79_18155 (RBR-type E3 ubiquitin transferase); B4U79_13706 (Tripartite motif-containing protein 9-like protein); B4U79_13712 (E3 ubiquitin-protein ligase TRIM9-like protein) -> Mixed, incl. DDE transposase sub-family, and Regulation of androgen receptor signaling pathway
B4U79_07105 (RBR-type E3 ubiquitin transferase); B4U79_11063 (RBR-type E3 ubiquitin transferase); B4U79_14926 (RBR-type E3 ubiquitin transferase); B4U79_13711 (E3 ubiquitin-protein ligase TRIM9-like protein); B4U79_09467 (RBR-type E3 ubiquitin transferase); B4U79_05416 (Uncharacterized protein); B4U79_02053 (Uncharacterized protein); B4U79_16313 (Chymotrypsin-like elastase family member 2A); B4U79_12733 (Putative E3 ubiquitin-protein ligase RNF217-like protein); B4U79_12732 (Putative E3 ubiquitin-protein ligase RNF217-like protein); B4U79_00676 (Protein-glutamine gamma-glutamyltransferase 6-like protein); B4U79_18155 (RBR-type E3 ubiquitin transferase); B4U79_13706 (Tripartite motif-containing protein 9-like protein); B4U79_13712 (E3 ubiquitin-protein ligase TRIM9-like protein) -> Mixed, incl. Regulation of androgen receptor signaling pathway, and Peripheral nervous system neuron axonogenesis
B4U79_14926 (RBR-type E3 ubiquitin transferase); B4U79_05416 (Uncharacterized protein); B4U79_02053 (Uncharacterized protein); B4U79_12733 (Putative E3 ubiquitin-protein ligase RNF217-like protein); B4U79_12732 (Putative E3 ubiquitin-protein ligase RNF217-like protein) -> Domain of unknown function (DUF4588), and Regulation of androgen receptor signaling pathway
B4U79_13711 (E3 ubiquitin-protein ligase TRIM9-like protein); B4U79_16313 (Chymotrypsin-like elastase family member 2A); B4U79_00676 (Protein-glutamine gamma-glutamyltransferase 6-like protein); B4U79_13706 (Tripartite motif-containing protein 9-like protein); B4U79_13712 (E3 ubiquitin-protein ligase TRIM9-like protein) -> Peripheral nervous system neuron axonogenesis, and Transglutaminase, C-terminal
B4U79_10604 (DDE_Tnp_IS1595 domain-containing protein); B4U79_12940 (Nuclear receptor subfamily 2 group E member 1-like protein); B4U79_13656 (DDE_Tnp_IS1595 domain-containing protein); B4U79_00350 (DDE_Tnp_IS1595 domain-containing protein); B4U79_05538 (DDE_Tnp_IS1595 domain-containing protein) -> DDE transposase sub-family
B4U79_03146 (Neurobeachin-like protein 1); B4U79_17422 (RHD domain-containing protein); B4U79_08720 (RHD domain-containing protein); B4U79_02862 (Ecdysone-induced protein 78C-like protein); B4U79_04909 (Ecdysone-induced protein 78C-like protein); B4U79_04935 ([Phe13]-bombesin receptor-like protein); B4U79_15368 (Solute carrier organic anion transporter family member); B4U79_10338 (G kinase-anchoring protein 1-like protein); B4U79_13638 ([Phe13]-bombesin receptor-like protein); B4U79_00092 (Zinc finger MYND domain-containing protein 11-like protein); B4U79_08770 (Ecdysone-induced protein 78C-like protein); B4U79_04243 (Ecdysone-induced protein 78C-like protein); B4U79_04456 ([Phe13]-bombesin receptor-like protein); B4U79_10152 (Nuclear factor of activated T-cells 5-like protein); B4U79_12281 (Cysteine/serine-rich nuclear protein 3-like protein); B4U79_05013 (Nuclear receptor ROR-beta-like protein) -> Mixed, incl. Nuclear factor of activated T cells (NFAT), and Ligand binding domain of hormone receptors
B4U79_04909 (Ecdysone-induced protein 78C-like protein); B4U79_04935 ([Phe13]-bombesin receptor-like protein); B4U79_13638 ([Phe13]-bombesin receptor-like protein); B4U79_00092 (Zinc finger MYND domain-containing protein 11-like protein); B4U79_04456 ([Phe13]-bombesin receptor-like protein); B4U79_05013 (Nuclear receptor ROR-beta-like protein) -> Mixed, incl. Bromodomain, and c4 zinc finger in nuclear hormone receptors
